Mureine biosynthesis in Sulfuriflexus mobilis aks1

Genome GCF_003967195.1 (Gammaproteobacteria); 10 of 11 orthologous groups present.

- MurA, UDP-N-acetylglucosamine enolpyruvyl transferase (COG0766; EC 2.5.1.7): EL386_RS03390 (WP_126453431.1, 419 aa)
- MurB, UDP-N-acetylmuramate dehydrogenase (COG0812; 1.3.1.98): EL386_RS03605 (WP_126453516.1, 299 aa)
- MurC, UDP-N-acetylmuramate-alanine ligase (COG0773; EC 6.3.2.8): EL386_RS03600 (WP_126453514.1, 481 aa), EL386_RS13115 (WP_126456681.1, 452 aa)
- MurD, UDP-N-acetylmuramoylalanine-D-glutamate ligase (COG0771; EC 6.3.2.9): EL386_RS03585 (WP_126453508.1, 444 aa)
- MurE, UDP-N-acetylmuramyl tripeptide synthase (COG0769; EC 6.3.2.13): EL386_RS03570 (WP_126453504.1, 524 aa)
- MurF, UDP-N-acetylmuramyl pentapeptide synthase (COG0770; EC 6.3.2.10): EL386_RS03575 (WP_232020238.1, 452 aa)
- Rfe, UDP-N-acetylmuramyl pentapeptide phosphotransferase/UDP-N-acetylglucosamine-1-phosphate transferase (COG0472; EC 2.7.8.13): EL386_RS03580 (WP_126453506.1, 360 aa), EL386_RS08800 (WP_126455382.1, 337 aa), EL386_RS09440 (WP_172597692.1, 468 aa)
- MurG, UDP-N-acetylglucosamine:LPS N-acetylglucosamine transferase (COG0707; EC 2.4.1.227): EL386_RS03595 (WP_126453512.1, 367 aa)
- DdlA, D-alanine-D-alanine ligase (COG1181; EC 6.3.2.4): EL386_RS03610 (WP_126453518.1, 314 aa)
- Alr, Alanine racemase (COG0787; EC 5.1.1.1): EL386_RS10015 (WP_126455831.1, 356 aa)
Not found in this genome: MurI (COG0796)
